AGORA2 Bacillus nealsonii AAU1: Tyrosine metabolism
Organism: Bacillus nealsonii AAU1
8 reactions and 17 genes.

1. 2-iminoacetate synthase
   S-Adenosyl-L-methionine + NADPH + L-tyrosine ⇌ 5-Deoxyadenosine + H+ + Iminoglycine + L-methionine + NADP+ + p-Cresol  (cytosol)
   Genes: 1202533.3.3612.peg or 1202533.3.3613.peg

2. 3, 4-Dihydroxyphenylethyleneglycol:NAD+ Oxidoreductase, EC 1.1.1.1
   3,4-Dihydroxymandelaldehyde + H+ + NADH ⇌ 3,4-Dihydroxyphenylethyleneglycol + NAD+  (cytosol)
   Genes: g.31084.CDS.2309 or g.31084.CDS.2509 or g.31084.CDS.1148 or g.31084.CDS.2381

3. 3-Hydroxyphenylacetate,NADH:oxygen oxidoreductase (3-hydroxylating), EC 1.14.13.3
   3-Hydroxyphenylacetate + H+ + NADH + O2 → (3,4-dihydroxyphenyl)acetate + H2O + NAD+  (cytosol)
   Genes: g.31084.CDS.3292

4. 4-hydroxyphenylacetate,nadh[c]:oxygen oxidoreductase (3-hydroxylating), EC 1.14.13.3
   4-hydroxyphenylacetate + H+ + NADH + O2 → (3,4-dihydroxyphenyl)acetate + H2O + NAD+  (cytosol)
   Genes: g.31084.CDS.3292

5. prephenate dehydrogenase, EC 1.3.1.12
   NAD+ + Prephenate → 3-(4-hydroxyphenyl)pyruvate + CO2 + NADH  (cytosol)
   Genes: 1202533.3.2502_15.peg

6. Tyrosine Transaminase, EC 2.6.1.1, 2.6.1.5, 2.6.1.57, 2.6.1.9
   2-Oxoglutarate + L-tyrosine ⇌ 3-(4-hydroxyphenyl)pyruvate + L-glutamate  (cytosol)
   Genes: 1202533.3.1623_21.peg or 1202533.3.1774_21.peg or 1202533.3.2501_17_20.peg or 1202533.3.2501_17_20.peg or 1202533.3.2528_21.peg or 1202533.3.4642_21.peg or 1202533.3.4983_21.peg or 1202533.3.871_21.peg

7. PrephenateNADP+ oxidoreductase(decarboxylating), EC 1.3.1.13
   NADP+ + Prephenate → 3-(4-hydroxyphenyl)pyruvate + CO2 + NADPH  (cytosol)
   Genes: g.31084.CDS.2999

8. Tyramine:Oxygen Oxidoreductase (Deaminating) (Flavin-Containing) (Cytosol), EC 1.4.3.21, 1.4.3.4, 1.4.9.2, 1.4.99.4
   H2O + O2 + Tyramine → (4-hydroxyphenyl)acetaldehyde + Hydrogen peroxide + Ammonium  (cytosol)
   Genes: g.31084.CDS.5003